MapMan bin: Cell wall organisation > pectin > modification and degradation > polygalacturonase activities > polygalacturonase (PGX1)
Species: Medicago truncatula
Database: MapMan bin assignment (PLAZA 5.0)
Identifier: 21.3.5.1.3
Parent bin: Cell wall organisation > pectin > modification and degradation > polygalacturonase activities

Genes assigned to this bin (2):
- Medtr5g033680
- Medtr6g005630
